# Secondary metabolism > phenolics > coumarin biosynthesis

Organism: Brassica rapa
Source: MapMan bin assignment (PLAZA 5.0)

Secondary metabolism > phenolics > coumarin biosynthesis > coumarin synthase (COSY) (1):
BraA09t39257Z

Identifier: 9.2.3
Parent bin: Secondary metabolism > phenolics
Child terms with annotated genes: Secondary metabolism > phenolics > coumarin biosynthesis > coumarin synthase (COSY) (1)
